Calvin cycle in Bradyrhizobium cajani

Class: Carbohydrate biosynthesis. Proteins placed by automatic annotation (unreviewed entries).

Member: fructose-bisphosphate aldolase (EC 4.1.2.13). Genes: GPL20_14130 (A0A844T4Y8), GPL20_34135 (A0A844TSZ2)
  beta-D-fructose 1,6-bisphosphate = D-glyceraldehyde 3-phosphate + dihydroxyacetone phosphate [RHEA:14729]
